A pathway in Bos taurus.


Also drawn, without a connecting line: CD14; CD68; F3; CD163; LYZ; CD86; CD74; CD83; Cd52; RAC2

Genes and proteins (10): CD83, CD14, CD68, F3, CD163, CD86, CD74, CD52, RAC2, LYZ

Pathway name: Macrophage markers
Organism: Bos taurus. WikiPathways WP4146.
This pathway was inferred from Mus musculus pathway WP2271 (rev 69962)] with a 90.0% conversion rate.
Classified as: macrophage

Overview of macrophage markers. Macrophages are cells within the tissues that originate from specific white blood cells called monocytes. 

Based on this list and tissue-specific gene expression from GeneAtlas.

Proteins on this pathway have targeted assays available via the CPTAC Assay Portal.

Diagram labels: Macrophage markers; Immune cell specific expression (based on GeneAtlas)
Literature for components:
- CD14: PMID 12446022, 9286353
- CD68: PMID 16888915
- F3: PMID 16132226
- CD163: PMID 15491976, 12115225, 16047947
- LYZ: PMID 9831245
References:
- Kunz-Schughart LA et al. (2003) [The "classical" macrophage marker CD68 is strongly expressed in primary human fibroblasts]. Verh Dtsch Ges Pathol. PMID 16888915
- Hiraoka A et al. (2005) Expression of CD163 in the liver of patients with viral hepatitis. Pathol Res Pract. PMID 16047947
- Aperlo C et al. (1998) Synergistic effects of colony-stimulating factor 1 and leukemia inhibitory factor in inducing early myeloid cell differentiation. Cell Growth Differ. PMID 9831245
- Mahnke K et al. (1997) CD14 is expressed by subsets of murine dendritic cells and upregulated by lipopolysaccharide. Adv Exp Med Biol. PMID 9286353
- Lau SK et al. (2004) CD163: a specific marker of macrophages in paraffin-embedded tissue samples. Am J Clin Pathol. PMID 15491976
- Töröcsik D et al. (2005) Identification of factor XIII-A as a marker of alternative macrophage activation. Cell Mol Life Sci. PMID 16132226
- Fonseca JE et al. (2002) Macrophage subpopulations in rheumatoid synovium: reduced CD163 expression in CD4+ T lymphocyte-rich microenvironments. Arthritis Rheum. PMID 12115225
- Brettschneider J et al. (2002) The macrophage activity marker sCD14 is increased in patients with multiple sclerosis and upregulated by interferon beta-1b. J Neuroimmunol. PMID 12446022